# Chromatin organisation > DNA methylation > RNA-directed DNA methylation (RdDM) pathway > regulatory protein (IDN/IDP)

Organism: Spirodela polyrhiza
Source: MapMan bin assignment (PLAZA 5.0)

Genes assigned to this bin (2):
- Spipo8G0021600
- Spipo8G0064100

Identifier: 12.5.1.4
Parent bin: Chromatin organisation > DNA methylation > RNA-directed DNA methylation (RdDM) pathway
